One carbon pool by folate - Lacimicrobium alkaliphilum
KEGG pathway lal00670
Organism: Lacimicrobium alkaliphilum (Prokaryotes > Bacteria > other Gammaproteobacteria > Lacimicrobium)
The steps and any description are KEGG's general ones. This genome's genes are matched to them by orthology.
Class: Metabolism > Metabolism of cofactors and vitamins

[C1-unit interconversion, prokaryotes (module M00140, partly present)]
Step 1: Tetrahydrofolate <=> 5,10-Methylenetetrahydrofolate. 5,10-Methylenetetrahydrofolate + Glycine + H2O <=> Tetrahydrofolate + L-Serine (R00945, EC 2.1.2.1). Catalysed by glycine hydroxymethyltransferase: glyA (AT746_13775).
Step 2: 5,10-Methylenetetrahydrofolate <=> 5,10-Methenyltetrahydrofolate. 5,10-Methylenetetrahydrofolate + NADP+ <=> 5,10-Methenyltetrahydrofolate + NADPH (R01220, EC 1.5.1.5). Catalysed by methylenetetrahydrofolate dehydrogenase (NADP+) / methenyltetrahydrofolate cyclohydrolase: AT746_05690.
Step 3: 5,10-Methenyltetrahydrofolate <=> 10-Formyltetrahydrofolate. 5,10-Methenyltetrahydrofolate + H2O <=> 10-Formyltetrahydrofolate + H+ (R01655, EC 3.5.4.9). Catalysed by methylenetetrahydrofolate dehydrogenase (NADP+) / methenyltetrahydrofolate cyclohydrolase: AT746_05690.
Step 4: 10-Formyltetrahydrofolate <=> Tetrahydrofolate. Reaction R00943. No gene is listed for this step.

[Further reactions]
Tetrahydrofolate <=> 5,10-Methylenetetrahydrofolate. [Protein]-S8-aminomethyldihydrolipoyllysine + Tetrahydrofolate <=> Dihydrolipoylprotein + 5,10-Methylenetetrahydrofolate + Ammonia (R04125, EC 2.1.2.10). Catalysed by glycine cleavage system T protein (aminomethyltransferase): gcvT (AT746_04205).
5,10-Methylenetetrahydrofolate <=> Dihydrofolate. dUMP + 5,10-Methylenetetrahydrofolate <=> Dihydrofolate + dTMP (R02101, EC 2.1.1.45). Catalysed by thymidylate synthase: AT746_04125.
Dihydrofolate <=> Tetrahydrofolate. Tetrahydrofolate + NAD+ <=> Dihydrofolate + NADH + H+ (R00936, EC 1.5.1.3). Catalysed by dihydrofolate reductase: AT746_03750; dihydromonapterin reductase / dihydrofolate reductase: AT746_15600.
Dihydrofolate <=> Tetrahydrofolate. Tetrahydrofolate + NADP+ <=> Dihydrofolate + NADPH + H+ (R00939, EC 1.5.1.3). Catalysed by dihydrofolate reductase: AT746_03750; dihydromonapterin reductase / dihydrofolate reductase: AT746_15600.
5,10-Methylenetetrahydrofolate => 5-Methyltetrahydrofolate. 5-Methyltetrahydrofolate + NAD+ <=> 5,10-Methylenetetrahydrofolate + NADH + H+ (R07168, EC 1.5.1.54). Catalysed by methylenetetrahydrofolate reductase (NADH): metF (AT746_02175).
5,10-Methenyltetrahydrofolate => Folinic acid. Folinic acid <=> 5,10-Methenyltetrahydrofolate + H2O (R02300, EC 2.1.2.10). Catalysed by glycine cleavage system T protein (aminomethyltransferase): gcvT.
5,10-Methenyltetrahydrofolate => Tetrahydrofolate. 5'-Phosphoribosylglycinamide + 5,10-Methenyltetrahydrofolate + H2O <=> 5'-Phosphoribosyl-N-formylglycinamide + Tetrahydrofolate (R04326, EC 2.1.2.2). Catalysed by phosphoribosylglycinamide formyltransferase 1: purN (AT746_09300).
10-Formyltetrahydrofolate => Tetrahydrofolate. 10-Formyltetrahydrofolate + H2O <=> Formate + Tetrahydrofolate (R00944, EC 3.5.1.10). Catalysed by formyltetrahydrofolate deformylase: AT746_02785.
10-Formyltetrahydrofolate => Tetrahydrofolate. L-Methionyl-tRNA + 10-Formyltetrahydrofolate <=> Tetrahydrofolate + N-Formylmethionyl-tRNA (R03940, EC 2.1.2.9). Catalysed by methionyl-tRNA formyltransferase: fmt (AT746_18905), AT746_16560.
10-Formyltetrahydrofolate <=> Tetrahydrofolate. 10-Formyltetrahydrofolate + 5'-Phosphoribosylglycinamide <=> Tetrahydrofolate + 5'-Phosphoribosyl-N-formylglycinamide (R04325, EC 2.1.2.2). Catalysed by phosphoribosylglycinamide formyltransferase 1: purN.
10-Formyltetrahydrofolate <=> Tetrahydrofolate. 10-Formyltetrahydrofolate + 1-(5'-Phosphoribosyl)-5-amino-4-imidazolecarboxamide <=> Tetrahydrofolate + 1-(5'-Phosphoribosyl)-5-formamido-4-imidazolecarboxamide (R04560, EC 2.1.2.3). Catalysed by phosphoribosylaminoimidazolecarboxamide formyltransferase / IMP cyclohydrolase: purH (AT746_17230).
Folate => Tetrahydrofolate. Tetrahydrofolate + 2 NAD+ <=> Folate + 2 NADH + 2 H+ (R00937, EC 1.5.1.3). Catalysed by dihydrofolate reductase: AT746_03750.
Folate => Tetrahydrofolate. Tetrahydrofolate + 2 NADP+ <=> Folate + 2 NADPH + 2 H+ (R00940, EC 1.5.1.3). Catalysed by dihydrofolate reductase: AT746_03750.
Folate <=> Dihydrofolate. Dihydrofolate + NAD+ <=> Folate + NADH + H+ (R02235, EC 1.5.1.3). Catalysed by dihydrofolate reductase: AT746_03750.
Folate <=> Dihydrofolate. Dihydrofolate + NADP+ <=> Folate + NADPH + H+ (R02236, EC 1.5.1.3). Catalysed by dihydrofolate reductase: AT746_03750.

[Modules complete in this genome]
Tetrahydrofolate biosynthesis, GTP => THF (M00126)
Betaine biosynthesis, choline => betaine (M00555)
